MapMan bin: RNA processing > pre-mRNA splicing > U2-type-intron-specific major spliceosome > U2 small nuclear ribonucleoprotein particle (snRNP) > splicing factor 3B complex > component SF3B6
Species: Vanilla planifolia
Database: MapMan bin assignment (PLAZA 5.0)
Identifier: 16.2.1.2.4.6
Parent bin: RNA processing > pre-mRNA splicing > U2-type-intron-specific major spliceosome > U2 small nuclear ribonucleoprotein particle (snRNP) > splicing factor 3B complex

Genes assigned to this bin (1):
- HPP92_019149
